# Arginine biosynthesis - Marichromatium purpuratum
KEGG pathway mpur00220
Organism: Marichromatium purpuratum (Prokaryotes > Bacteria > other Gammaproteobacteria > Marichromatium)
The steps and any description are KEGG's general ones. This genome's genes are matched to them by orthology.
Class: Metabolism > Amino acid metabolism

[Ornithine biosynthesis, glutamate => ornithine (module M00028, complete in this genome)]
1. L-Glutamate => N-Acetyl-L-glutamate. Acetyl-CoA + L-Glutamate <=> CoA + N-Acetyl-L-glutamate (R00259, EC 2.3.1.1). Catalysed by glutamate N-acetyltransferase / amino-acid N-acetyltransferase: argJ (MARPU_14185); amino-acid N-acetyltransferase: MARPU_10410.
2. N-Acetyl-L-glutamate => N-Acetyl-L-glutamate 5-phosphate. ATP + N-Acetyl-L-glutamate <=> ADP + N-Acetyl-L-glutamate 5-phosphate (R02649, EC 2.7.2.8). Catalysed by acetylglutamate kinase: MARPU_16080.
3. N-Acetyl-L-glutamate 5-phosphate => N-Acetyl-L-glutamate 5-semialdehyde. N-Acetyl-L-glutamate 5-semialdehyde + Orthophosphate + NADP+ <=> N-Acetyl-L-glutamate 5-phosphate + NADPH + H+ (R03443, EC 1.2.1.38). Catalysed by N-acetyl-gamma-glutamyl-phosphate reductase: argC (MARPU_01295).
4. N-Acetyl-L-glutamate 5-semialdehyde => N-Acetylornithine. N-Acetylornithine + 2-Oxoglutarate <=> N-Acetyl-L-glutamate 5-semialdehyde + L-Glutamate (R02283, EC 2.6.1.11). Catalysed by acetylornithine/N-succinyldiaminopimelate aminotransferase: MARPU_14685.
5. N-Acetylornithine => L-Ornithine. N-Acetylornithine + H2O <=> Acetate + L-Ornithine (R00669, EC 3.5.1.16). Catalysed by acetylornithine deacetylase: MARPU_15825. Alternatively: N-Acetylornithine + L-Glutamate <=> L-Ornithine + N-Acetyl-L-glutamate (R02282, EC 2.3.1.35). Catalysed by glutamate N-acetyltransferase / amino-acid N-acetyltransferase: argJ.

[Arginine biosynthesis, ornithine => arginine (module M00844, complete in this genome)]
1. Carbamoyl phosphate + L-Ornithine => L-Citrulline. Carbamoyl phosphate + L-Ornithine <=> Orthophosphate + L-Citrulline (R01398, EC 2.1.3.3). Catalysed by ornithine carbamoyltransferase: MARPU_14690.
2. L-Citrulline + L-Aspartate => N-(L-Arginino)succinate. ATP + L-Citrulline + L-Aspartate <=> AMP + Diphosphate + N-(L-Arginino)succinate (R01954, EC 6.3.4.5). Catalysed by argininosuccinate synthase: MARPU_14545.
3. N-(L-Arginino)succinate => L-Arginine + Fumarate. N-(L-Arginino)succinate <=> Fumarate + L-Arginine (R01086, EC 4.3.2.1). Catalysed by argininosuccinate lyase: MARPU_15820.

[Ornithine-ammonia cycle (module M00978, partly present)]
1. Ammonia => L-Glutamine. ATP + L-Glutamate + Ammonia <=> ADP + Orthophosphate + L-Glutamine (R00253, EC 6.3.1.2). Catalysed by glutamine synthetase: glnA (MARPU_16620).
2. L-Glutamine => Carbamoyl phosphate. 2 ATP + L-Glutamine + HCO3- + H2O <=> 2 ADP + Orthophosphate + L-Glutamate + Carbamoyl phosphate (R00575, EC 6.3.5.5). Catalysed by carbamoyl-phosphate synthase large subunit: carB (MARPU_13460); carbamoyl-phosphate synthase small subunit: MARPU_13465.
3. Carbamoyl phosphate => L-Citrulline. Reaction R01398 (MARPU_14690), as in step 1 of module M00844.
4. L-Citrulline => N-(L-Arginino)succinate. Reaction R01954 (MARPU_14545), as in step 2 of module M00844.
5. N-(L-Arginino)succinate => L-Arginine. Reaction R01086 (MARPU_15820), as in step 3 of module M00844.
6. L-Arginine => CO2 + Ammonia. Reaction R13308. No gene is listed for this step.

[Further reactions]
- N-Acetyl-L-citrulline => L-Citrulline. N-Acetyl-L-citrulline + H2O <=> Acetate + L-Citrulline (R09107, EC 3.5.1.16). Catalysed by acetylornithine deacetylase: MARPU_15825.
- L-Glutamate <=> Ammonia. L-Glutamate + NAD+ + H2O <=> 2-Oxoglutarate + Ammonia + NADH + H+ (R00243, EC 1.4.1.3). Catalysed by glutamate dehydrogenase (NAD(P)+): MARPU_00500.
- L-Glutamate <=> Ammonia. L-Glutamate + NADP+ + H2O <=> 2-Oxoglutarate + Ammonia + NADPH + H+ (R00248, EC 1.4.1.3). Catalysed by glutamate dehydrogenase (NAD(P)+): MARPU_00500.
- L-Glutamine => Ammonia. L-Glutamine + H2O <=> L-Glutamate + Ammonia (R00256, EC 3.5.1.2, 6.3.5.5). Catalysed by glutaminase: MARPU_04555; carbamoyl-phosphate synthase large subunit: carB; carbamoyl-phosphate synthase small subunit: MARPU_13465.
- 2-Oxoglutarate => L-Glutamate. L-Aspartate + 2-Oxoglutarate <=> Oxaloacetate + L-Glutamate (R00355, EC 2.6.1.1). Catalysed by aspartate aminotransferase: MARPU_16245.

[Compounds on the reference map, across all species]
CO2; Ammonia; L-Glutamate; 2-Oxoglutarate; L-Aspartate; L-Arginine; L-Glutamine; L-Ornithine; Urea; Fumarate; Carbamoyl phosphate; L-Citrulline; N-Acetylornithine; N-Acetyl-L-glutamate; Urea-1-carboxylate; N-Acetyl-L-glutamate 5-semialdehyde; N-(L-Arginino)succinate; N-Acetyl-L-glutamate 5-phosphate; N-Acetyl-L-citrulline; LysW-L-glutamate; LysW-L-glutamyl 5-phosphate; LysW-L-glutamate 5-semialdehyde; LysW-L-ornithine

[Modules complete in this genome]
- Ornithine biosynthesis, glutamate => ornithine (M00028)
- Arginine biosynthesis, ornithine => arginine (M00844)

[Related pathways]
- Citrate cycle (TCA cycle); Pyrimidine metabolism; Alanine, aspartate and glutamate metabolism; Arginine and proline metabolism; D-Amino acid metabolism; Nitrogen metabolism
